Transport, Inner Membrane in Chromobacterium haemolyticum DSM 19808
Subsystem of EMBL GEMs Chromobacterium haemolyticum DSM 19808, a genome-scale metabolic model of Chromobacterium haemolyticum DSM 19808. It holds 166 reactions and 111 genes.
The model file names no subsystems; reactions are grouped by the subsystem or pathway that their identifiers have in BiGG, VMH, KEGG or MetaCyc, so a group may be only a fragment of its pathway.

- 2-Acyl-sn-glycero-3-phosphoethanolamine (n-C12:0) [periplasm] -> 2-Acyl-sn-glycero-3-phosphoethanolamine (n-C12:0) [cytosol]. 2-Acyl-sn-glycero-3-phosphoethanolamine (n-C12:0) transporter via facilitated diffusion (periplasm), no gene assigned.
- 2-Acyl-sn-glycero-3-phosphoethanolamine (n-C14:0) [periplasm] -> 2-Acyl-sn-glycero-3-phosphoethanolamine (n-C14:0) [cytosol]. 2-Acyl-sn-glycero-3-phosphoethanolamine (n-C14:0) transporter via facilitated diffusion (periplasm), no gene assigned.
- 2-Acyl-sn-glycero-3-phosphoethanolamine (n-C14:1) [periplasm] -> 2-Acyl-sn-glycero-3-phosphoethanolamine (n-C14:1) [cytosol]. 2-Acyl-sn-glycero-3-phosphoethanolamine (n-C14:1) transporter via facilitated diffusion (periplasm), no gene assigned.
- 2-Acyl-sn-glycero-3-phosphoethanolamine (n-C16:0) [periplasm] -> 2-Acyl-sn-glycero-3-phosphoethanolamine (n-C16:0) [cytosol]. 2-Acyl-sn-glycero-3-phosphoethanolamine (n-C16:0) transporter via facilitated diffusion (periplasm), no gene assigned.
- 2-Acyl-sn-glycero-3-phosphoethanolamine (n-C16:1) [periplasm] -> 2-Acyl-sn-glycero-3-phosphoethanolamine (n-C16:1) [cytosol]. 2-Acyl-sn-glycero-3-phosphoethanolamine (n-C16:1) transporter via facilitated diffusion (periplasm), no gene assigned.
- 2-Acyl-sn-glycero-3-phosphoethanolamine (n-C18:0) [periplasm] -> 2-Acyl-sn-glycero-3-phosphoethanolamine (n-C18:0) [cytosol]. 2-Acyl-sn-glycero-3-phosphoethanolamine (n-C18:0) transporter via facilitated diffusion (periplasm), no gene assigned.
- 2-Acyl-sn-glycero-3-phosphoethanolamine (n-C18:1) [periplasm] -> 2-Acyl-sn-glycero-3-phosphoethanolamine (n-C18:1) [cytosol]. 2-Acyl-sn-glycero-3-phosphoethanolamine (n-C18:1) transporter via facilitated diffusion (periplasm), no gene assigned.
- 2-Acyl-sn-glycero-3-phosphoglycerol (n-C12:0) [periplasm] -> 2-Acyl-sn-glycero-3-phosphoglycerol (n-C12:0) [cytosol]. 2-Acyl-sn-glycero-3-phosphoglycerol (n-C12:0) transporter via facilitated diffusion (periplasm), no gene assigned.
- 2-Acyl-sn-glycero-3-phosphoglycerol (n-C14:0) [periplasm] -> 2-Acyl-sn-glycero-3-phosphoglycerol (n-C14:0) [cytosol]. 2-Acyl-sn-glycero-3-phosphoglycerol (n-C14:0) transporter via facilitated diffusion (periplasm), no gene assigned.
- 2-Acyl-sn-glycero-3-phosphoglycerol (n-C14:1) [periplasm] -> 2-Acyl-sn-glycero-3-phosphoglycerol (n-C14:1) [cytosol]. 2-Acyl-sn-glycero-3-phosphoglycerol (n-C14:1) transporter via facilitated diffusion (periplasm), no gene assigned.
- 2-Acyl-sn-glycero-3-phosphoglycerol (n-C16:0) [periplasm] -> 2-Acyl-sn-glycero-3-phosphoglycerol (n-C16:0) [cytosol]. 2-Acyl-sn-glycero-3-phosphoglycerol (n-C16:0) transporter via facilitated diffusion (periplasm), no gene assigned.
- 2-Acyl-sn-glycero-3-phosphoglycerol (n-C16:1) [periplasm] -> 2-Acyl-sn-glycero-3-phosphoglycerol (n-C16:1) [cytosol]. 2-Acyl-sn-glycero-3-phosphoglycerol (n-C16:1) transporter via facilitated diffusion (periplasm), no gene assigned.
- 2-Acyl-sn-glycero-3-phosphoglycerol (n-C18:0) [periplasm] -> 2-Acyl-sn-glycero-3-phosphoglycerol (n-C18:0) [cytosol]. 2-Acyl-sn-glycero-3-phosphoglycerol (n-C18:0) transporter via facilitated diffusion (periplasm), no gene assigned.
- 2-Acyl-sn-glycero-3-phosphoglycerol (n-C18:1) [periplasm] -> 2-Acyl-sn-glycero-3-phosphoglycerol (n-C18:1) [cytosol]. 2-Acyl-sn-glycero-3-phosphoglycerol (n-C18:1) transporter via facilitated diffusion (periplasm), no gene assigned.
- H+ [periplasm] + 3,4-Dihydroxybenzoate [periplasm] <-> H+ [cytosol] + 3,4-Dihydroxybenzoate [cytosol]. 3,4DHBZ1t LPAREN pp RPAREN, encoded by WP_043634765.1.
- H+ [periplasm] + 4-Hydroxybenzaldehyde [periplasm] -> H+ [cytosol] + 4-Hydroxybenzaldehyde [cytosol]. 4-hydroxybenzoaldehyde transport in via proton symport  (periplasm), no gene assigned.
- H+ [periplasm] + 4-Hydroxyphenylacetate [periplasm] -> H+ [cytosol] + 4-Hydroxyphenylacetate [cytosol]. 4 hydroxyphenylacetate transport in via proton symport periplasm, encoded by WP_052370508.1 or WP_052370535.1.
- Acetate [periplasm] + H+ [periplasm] <-> Acetate [cytosol] + H+ [cytosol]. Acetate reversible transport via proton symport (periplasm), encoded by WP_043632204.1.
- Acetate [periplasm] + Sodium [periplasm] <-> Acetate [cytosol] + Sodium [cytosol]. Na+/Acetate symport (periplasm), encoded by GYH29_RS07440.
- Adenine [periplasm] + H+ [periplasm] <-> Adenine [cytosol] + H+ [cytosol]. Adenine transport via proton symport (reversible) (periplasm), encoded by WP_043637832.1.
- Adenosine [periplasm] + H+ [periplasm] <-> Adenosine [cytosol] + H+ [cytosol]. Adenosine transport in via proton symport (periplasm), encoded by WP_043637385.1.
- ATP [cytosol] + H2O [cytosol] + D-Alanyl-D-alanine [periplasm] -> ADP [cytosol] + D-Alanyl-D-alanine [cytosol] + H+ [cytosol] + Phosphate [cytosol]. D-alanyl-D-alanine (DalaDala) transport via ABC system (periplasm), encoded by GYH29_RS18120 and WP_043590845.1 and WP_043641141.1 and WP_043641144.1 and GYH29_RS18110.
- Allantoin [periplasm] + H+ [periplasm] <-> Allantoin [cytosol] + H+ [cytosol]. Allantoin transport in via proton symport (periplasm), encoded by WP_043633915.1.
- L-Arabinose [cytosol] + H+ [periplasm] -> H+ [cytosol] + L-Arabinose [periplasm]. L-arabinose transport via proton antiport (periplasm), encoded by WP_043641175.1.
- ATP [cytosol] + H2O [cytosol] + L-Aspartate [periplasm] -> ADP [cytosol] + L-Aspartate [cytosol] + H+ [cytosol] + Phosphate [cytosol]. L-aspartate transport via ABC system (periplasm) (EC 3.6.3.21), encoded by WP_019101740.1 and GYH29_RS00995 and WP_043638185.1 and WP_043638375.1.
- L-Aspartate [periplasm] + 2 H+ [periplasm] -> L-Aspartate [cytosol] + 2 H+ [cytosol]. Aspartate transport via proton symport (2 H) (periplasm), encoded by WP_043632204.1.
- L-Aspartate [periplasm] + 3 H+ [periplasm] -> L-Aspartate [cytosol] + 3 H+ [cytosol]. L-asparate transport via proton symport (3 H) (periplasm), encoded by GYH29_RS15995.
- L-Aspartate [periplasm] + H+ [periplasm] -> L-Aspartate [cytosol] + H+ [cytosol]. L-aspartate transport in via proton symport (periplasm), encoded by GYH29_RS17845.
- ATP [cytosol] + H2O [cytosol] + Butanesulfonate [periplasm] -> ADP [cytosol] + Butanesulfonate [cytosol] + H+ [cytosol] + Phosphate [cytosol]. Butanesulfonate transport via ABC system (periplasm), encoded by WP_043642411.1 and WP_043642413.1 and WP_043642471.1.
- H+ [periplasm] + Benzaldehyde [periplasm] -> H+ [cytosol] + Benzaldehyde [cytosol]. Benzaldehyde transport in via proton symport (periplasm), no gene assigned.
- H+ [periplasm] + Benzoate [periplasm] -> H+ [cytosol] + Benzoate [cytosol]. Benzoate transport in via proton symport (periplasm), encoded by WP_043632204.1 or WP_052370657.1.
- ATP [cytosol] + H2O [cytosol] + Cys-Gly [periplasm] -> ADP [cytosol] + Cys-Gly [cytosol] + H+ [cytosol] + Phosphate [cytosol]. L-Cysteinylglycine (Cys-Gly) transport via ABC system (periplasm), encoded by GYH29_RS18120 and WP_043590845.1 and WP_043641141.1 and WP_043641144.1 and GYH29_RS18110.
- ATP [cytosol] + H2O [cytosol] + Choline [periplasm] -> ADP [cytosol] + Choline [cytosol] + H+ [cytosol] + Phosphate [cytosol]. Choline transport via ABC system (periplasm), encoded by (WP_019101917.1 and WP_043631709.1 and WP_052051979.1) or (WP_043631709.1 and WP_052051979.1 and WP_052370254.1).
- Choline [periplasm] + H+ [periplasm] -> Choline [cytosol] + H+ [cytosol]. Choline transport via proton symport (periplasm), encoded by WP_052370644.1.
- CO2 [periplasm] <-> CO2 [cytosol]. CO2 transporter via diffusion (periplasm), spontaneous (no gene).
- P-Cresol [cytosol] + H+ [periplasm] -> H+ [cytosol] + P-Cresol [periplasm]. P-cresol transport out via proton antiport (periplasm), no gene assigned.
- ATP [cytosol] + H2O [cytosol] + L-Carnitine [periplasm] -> ADP [cytosol] + L-Carnitine [cytosol] + H+ [cytosol] + Phosphate [cytosol]. L-carnitine transport via ABC system (periplasm), encoded by (WP_019101917.1 and WP_043631709.1 and WP_052051979.1) or (WP_043631709.1 and WP_052051979.1 and WP_052370254.1).
- L-Carnitine [periplasm] + H+ [periplasm] <-> L-Carnitine [cytosol] + H+ [cytosol]. L-carnitine outward transport (H+ antiport), encoded by WP_043637710.1 or WP_081862576.1.
- D-Carnitine [periplasm] + H+ [periplasm] <-> D-Carnitine [cytosol] + H+ [cytosol]. D-carnitine outward transport (H+ antiport), encoded by WP_043637710.1 or WP_081862576.1.
- ATP [cytosol] + H2O [cytosol] + Chromate [periplasm] -> ADP [cytosol] + H+ [cytosol] + Phosphate [cytosol] + Chromate [cytosol]. Chromate transport via ABC system (periplasm), encoded by cysW and cysT and WP_043635558.1 and WP_043640243.1.
- ATP [cytosol] + H2O [cytosol] + Crotonobetaine [periplasm] -> ADP [cytosol] + Crotonobetaine [cytosol] + H+ [cytosol] + Phosphate [cytosol]. Crotonobetaine transport via ABC system (periplasm), no gene assigned.
- Crotonobetaine [periplasm] + H+ [periplasm] <-> Crotonobetaine [cytosol] + H+ [cytosol]. Cronobetaine outward transport (H+ antiport), encoded by WP_043637710.1 or WP_081862576.1.
- Cytidine [periplasm] + H+ [periplasm] <-> Cytidine [cytosol] + H+ [cytosol]. Cytidine transport in via proton symport (periplasm), encoded by WP_043637385.1.
- Deoxyadenosine [periplasm] + H+ [periplasm] -> Deoxyadenosine [cytosol] + H+ [cytosol]. Deoxyadenosine transport in via proton symport (periplasm), encoded by WP_043637385.1.
- D-Alanine [periplasm] + H+ [periplasm] -> D-Alanine [cytosol] + H+ [cytosol]. D-alanine transport in via proton symport (periplasm), encoded by WP_043639629.1.
- H+ [periplasm] + D Arabinose [cytosol] -> H+ [cytosol] + D Arabinose [periplasm]. D-arabinose transport via proton antiport (periplasm), encoded by WP_043631077.1 or WP_043641175.1.
- Deoxycytidine [periplasm] + H+ [periplasm] -> Deoxycytidine [cytosol] + H+ [cytosol]. Deoxycytidine transport in via proton symport (periplasm), encoded by WP_043637385.1.
- H+ [periplasm] + D-Lactate [periplasm] <-> H+ [cytosol] + D-Lactate [cytosol]. D-lactate transport via proton symport (periplasm), encoded by WP_043633403.1.
- Deoxyuridine [periplasm] + H+ [periplasm] -> Deoxyuridine [cytosol] + H+ [cytosol]. Deoxyuridine transport in via proton symport (periplasm), encoded by WP_043637385.1.
- ATP [cytosol] + H2O [cytosol] + Ethanesulfonate [periplasm] -> ADP [cytosol] + Ethanesulfonate [cytosol] + H+ [cytosol] + Phosphate [cytosol]. Ethanesulfonate transport via ABC system (periplasm), encoded by (GYH29_RS14705 and WP_043637413.1 and WP_043639545.1) or (WP_043642411.1 and WP_043642413.1 and WP_043642471.1).
- Ethanol [periplasm] <-> Ethanol [cytosol]. Ethanol reversible transport via diffusion (periplasm), spontaneous (no gene).
- ATP [cytosol] + Coenzyme A [cytosol] + H+ [periplasm] + Isobutyrate [periplasm] -> AMP [cytosol] + H+ [cytosol] + Diphosphate [cytosol] + Isobutyryl-CoA [cytosol]. Fatty-acid--CoA ligase (isobutanoate transport via vectoral Co-A coupling), no gene assigned.
- GTP [cytosol] + H2O [cytosol] + Fe2+ [periplasm] -> Fe2+ [cytosol] + GDP [cytosol] + H+ [cytosol] + Phosphate [cytosol]. Iron (II) transport via ABC system (GTP) (periplasm), encoded by era.
- GTP [cytosol] + H2O [cytosol] + Fe3+ [periplasm] -> Fe3+ [cytosol] + GDP [cytosol] + H+ [cytosol] + Phosphate [cytosol]. Iron (III) transport via ABC system (GTP) (periplasm), encoded by era.
- ATP [cytosol] + Enterochelin [cytosol] + H2O [cytosol] -> ADP [cytosol] + H+ [cytosol] + Phosphate [cytosol] + Enterochelin [periplasm]. Enterochelin transport2 via ABC system periplasm, encoded by WP_043640639.1.
- Enterochelin [cytosol] + H+ [periplasm] -> H+ [cytosol] + Enterochelin [periplasm]. Enterochelin transport (secretion), encoded by WP_081862736.1.
- Fumarate [periplasm] + 2 H+ [periplasm] -> Fumarate [cytosol] + 2 H+ [cytosol]. Fumarate transport via proton symport (2 H) (periplasm), encoded by WP_043632204.1.
- Succinate [cytosol] + Fumarate [periplasm] <-> Fumarate [cytosol] + Succinate [periplasm]. Succinate:fumarate antiporter (periplasm), encoded by WP_043633173.1 or GYH29_RS15995.
- 2 H+ [periplasm] + Succinate [periplasm] -> 2 H+ [cytosol] + Succinate [cytosol]. Succinate transport via proton symport (2 H) (periplasm), encoded by WP_043632204.1.
- 3 H+ [periplasm] + Succinate [periplasm] -> 3 H+ [cytosol] + Succinate [cytosol]. Succintate transport via proton symport (3 H) (periplasm), encoded by GYH29_RS15995.
- Fumarate [periplasm] + 3 H+ [periplasm] -> Fumarate [cytosol] + 3 H+ [cytosol]. Fumarate transport via proton symport (3 H) (periplasm), encoded by WP_043633173.1 or GYH29_RS15995.
- ATP [cytosol] + H2O [cytosol] + Sn-Glycero-3-phosphocholine [periplasm] -> ADP [cytosol] + Sn-Glycero-3-phosphocholine [cytosol] + H+ [cytosol] + Phosphate [cytosol]. Sn-glycerol-3-phosphocholine transport via ABC system (periplasm), no gene assigned.
- ATP [cytosol] + H2O [cytosol] + Sn-Glycero-3-phospho-1-inositol [periplasm] -> ADP [cytosol] + Sn-Glycero-3-phospho-1-inositol [cytosol] + H+ [cytosol] + Phosphate [cytosol]. Sn-glycerol-3-phosphoethanolamine transport via ABC system (periplasm), no gene assigned.
- ATP [cytosol] + H2O [cytosol] + Glycerophosphoserine [periplasm] -> ADP [cytosol] + Glycerophosphoserine [cytosol] + H+ [cytosol] + Phosphate [cytosol]. Sn-glycerol-3-phosphoserine transport via ABC system (periplasm), no gene assigned.
- D-Gluconate [periplasm] + H+ [periplasm] <-> D-Gluconate [cytosol] + H+ [cytosol]. D-gluconate transport via proton symport, reversible (periplasm), encoded by WP_043631522.1.
- ATP [cytosol] + H2O [cytosol] + L-Glutamate [periplasm] -> ADP [cytosol] + L-Glutamate [cytosol] + H+ [cytosol] + Phosphate [cytosol]. L-glutamate transport via ABC system (periplasm) (EC 3.6.3.21), encoded by WP_019101740.1 and GYH29_RS00995 and WP_043638185.1 and WP_043638375.1.
- 4-Aminobutanoate [cytosol] + L-Glutamate [periplasm] <-> L-Glutamate [cytosol] + 4-Aminobutanoate [periplasm]. 4-aminobutyrate/glutamate antiport (periplasm), encoded by WP_081862645.1.
- L-Glutamate [periplasm] + H+ [periplasm] <-> L-Glutamate [cytosol] + H+ [cytosol]. L-glutamate transport via proton symport, reversible (periplasm), encoded by GYH29_RS17845.
- L-Glutamate [periplasm] + Sodium [periplasm] -> L-Glutamate [cytosol] + Sodium [cytosol]. Na+/glutamate symport (periplasm), encoded by gltS.
- ATP [cytosol] + H2O [cytosol] + Glycine betaine [periplasm] -> ADP [cytosol] + Glycine betaine [cytosol] + H+ [cytosol] + Phosphate [cytosol]. Glycine betaine transport via ABC system (periplasm), encoded by (WP_019101917.1 and WP_043631709.1 and WP_052051979.1) or (WP_043631709.1 and WP_052051979.1 and WP_052370254.1).
- Glycine betaine [periplasm] + H+ [periplasm] -> Glycine betaine [cytosol] + H+ [cytosol]. Glycine betaine transport via proton symport (periplasm), encoded by WP_043637710.1.
- Phosphate [cytosol] + Glycerol 3-phosphate [periplasm] -> Glycerol 3-phosphate [cytosol] + Phosphate [periplasm]. Glycerol-3-phosphate : phosphate antiporter (periplasm), encoded by glpT.
- Glycolate [periplasm] + H+ [periplasm] <-> Glycolate [cytosol] + H+ [cytosol]. Glycolate transport via proton symport, reversible (periplasm), encoded by WP_043633403.1.
- Glycolate [periplasm] + Sodium [periplasm] -> Glycolate [cytosol] + Sodium [cytosol]. Glycolate transport via sodium symport (periplasm), encoded by GYH29_RS07440.
- Glycerol [cytosol] <-> Glycerol [periplasm]. Glycerol transport via channel (periplasm), spontaneous (no gene).
- Guanosine [periplasm] + H+ [periplasm] -> Guanosine [cytosol] + H+ [cytosol]. Guanosine transport in via proton symport (periplasm), no gene assigned.
- ATP [cytosol] + Reduced glutathione [cytosol] + H2O [cytosol] -> ADP [cytosol] + H+ [cytosol] + Phosphate [cytosol] + Reduced glutathione [periplasm]. Glutathione export via ABC system (cytoplasm to periplasm), encoded by WP_043640642.1.
- H2O [periplasm] <-> H2O [cytosol]. H2O transport via diffusion (periplasm), spontaneous (no gene).
- ATP [cytosol] + H2O [cytosol] + L-Histidine [periplasm] -> ADP [cytosol] + H+ [cytosol] + L-Histidine [cytosol] + Phosphate [cytosol]. L-histidine transport via ABC system (periplasm) (EC 3.6.3.21), encoded by (WP_043637671.1 and WP_043639566.1) or (GYH29_RS20545 and WP_043631688.1 and WP_043640987.1 and WP_043641009.1) or (GYH29_RS20545 and WP_043640983.1 and WP_043640987.1 and WP_043641009.1).
- H+ [periplasm] + L-Histidine [periplasm] <-> H+ [cytosol] + L-Histidine [cytosol]. L-histidine reversible transport via proton symport (periplasm), encoded by WP_052370555.1.
- H+ [periplasm] + Isocitrate [periplasm] <-> H+ [cytosol] + Isocitrate [cytosol]. ICITt kt, encoded by WP_043637391.1.
- H+ [periplasm] + Inosine [periplasm] <-> H+ [cytosol] + Inosine [cytosol]. Inosine transport in via proton symport (periplasm), no gene assigned.
- ATP [cytosol] + H2O [cytosol] + Isethionic acid [periplasm] -> ADP [cytosol] + H+ [cytosol] + Isethionic acid [cytosol] + Phosphate [cytosol]. Isethionate transport via ABC system (periplasm), encoded by (GYH29_RS14705 and WP_043637413.1 and WP_043639545.1) or (WP_043642411.1 and WP_043642413.1 and WP_043642471.1).
- ATP [cytosol] + H2O [cytosol] + KDO(2)-lipid IV(A) [cytosol] -> ADP [cytosol] + H+ [cytosol] + Phosphate [cytosol] + KDO(2)-lipid IV(A) [periplasm]. KDO(2)-lipid IV A transport via ABC system (periplasm), encoded by WP_043635121.1.
- L-alanine-L-glutamate [periplasm] + H+ [periplasm] -> L-alanine-L-glutamate [cytosol] + H+ [cytosol]. L-alanyl-L-glutamate transport in via proton symport (periplasm), encoded by GYH29_RS03920.
- H+ [periplasm] + L-Lactate [periplasm] <-> H+ [cytosol] + L-Lactate [cytosol]. L-lactate reversible transport via proton symport (periplasm), encoded by WP_043633403.1.
- 2 H+ [periplasm] + L-Malate [periplasm] -> 2 H+ [cytosol] + L-Malate [cytosol]. Malate transport via proton symport (2 H) (periplasm), encoded by WP_043632204.1.
- 3 H+ [periplasm] + L-Malate [periplasm] -> 3 H+ [cytosol] + L-Malate [cytosol]. Malate transport via proton symport (3 H) (periplasm), encoded by GYH29_RS15995.
- ATP [cytosol] + H2O [cytosol] + Maltose [periplasm] -> ADP [cytosol] + H+ [cytosol] + Maltose [cytosol] + Phosphate [cytosol]. Maltose transport via ABC system (periplasm) (EC 3.6.3.19), no gene assigned.
- ATP [cytosol] + H2O [cytosol] + Maltohexaose [periplasm] -> ADP [cytosol] + H+ [cytosol] + Maltohexaose [cytosol] + Phosphate [cytosol]. Maltohexaose transport via ABC system (periplasm), no gene assigned.
- Methanol [periplasm] <-> Methanol [cytosol]. Methanol reversible transport via diffusion (periplasm), spontaneous (no gene).
- ATP [cytosol] + H2O [cytosol] + Methanesulfonate [periplasm] -> ADP [cytosol] + H+ [cytosol] + Methanesulfonate [cytosol] + Phosphate [cytosol]. Methanesulfonate transport via ABC system (periplasm), encoded by (GYH29_RS14705 and WP_043637413.1 and WP_043639545.1) or (WP_043642411.1 and WP_043642413.1 and WP_043642471.1).
- H+ [periplasm] + Nitrate [periplasm] -> H+ [cytosol] + Nitrate [cytosol]. Nitrate transport in via proton symport (periplasm), encoded by WP_043641106.1.
- 2 H+ [periplasm] + Oxaloacetate [periplasm] -> 2 H+ [cytosol] + Oxaloacetate [cytosol]. Oxaloacetate transport via proton symport 2 H  periplasm, encoded by WP_043632204.1.
- 2 H+ [periplasm] + Orotate [periplasm] -> 2 H+ [cytosol] + Orotate [cytosol]. Orotate transport via proton symport (2 H) (periplasm), encoded by WP_043632204.1.
- Formate [cytosol] + Oxalate [periplasm] <-> Oxalate [cytosol] + Formate [periplasm]. Oxalate:Formate antiporter (periplasm), encoded by WP_043634270.1.
- ATP [cytosol] + H2O [cytosol] + 1,2-didodecanoyl-sn-glycerol 3-phosphate [cytosol] -> ADP [cytosol] + H+ [cytosol] + Phosphate [cytosol] + 1,2-didodecanoyl-sn-glycerol 3-phosphate [periplasm]. Phosphatidate transport via ABC system (n-C12:0, periplasm), encoded by WP_043635121.1.
- ATP [cytosol] + H2O [cytosol] + 1,2-ditetradecanoyl-sn-glycerol 3-phosphate [cytosol] -> ADP [cytosol] + H+ [cytosol] + Phosphate [cytosol] + 1,2-ditetradecanoyl-sn-glycerol 3-phosphate [periplasm]. Phosphatidate transport via ABC system (n-C14:0, periplasm), encoded by WP_043635121.1.
- ATP [cytosol] + H2O [cytosol] + 1,2-ditetradec-7-enoyl-sn-glycerol 3-phosphate [cytosol] -> ADP [cytosol] + H+ [cytosol] + Phosphate [cytosol] + 1,2-ditetradec-7-enoyl-sn-glycerol 3-phosphate [periplasm]. Phosphatidate transport via ABC system (n-C14:1, periplasm), encoded by WP_043635121.1.
- ATP [cytosol] + H2O [cytosol] + 1,2-dihexadecanoyl-sn-glycerol 3-phosphate [cytosol] -> ADP [cytosol] + H+ [cytosol] + Phosphate [cytosol] + 1,2-dihexadecanoyl-sn-glycerol 3-phosphate [periplasm]. Phosphatidate transport via ABC system (n-C16:0, periplasm), encoded by WP_043635121.1.
- ATP [cytosol] + H2O [cytosol] + 1,2-dihexadec-9-enoyl-sn-glycerol 3-phosphate [cytosol] -> ADP [cytosol] + H+ [cytosol] + Phosphate [cytosol] + 1,2-dihexadec-9-enoyl-sn-glycerol 3-phosphate [periplasm]. Phosphatidate transport via ABC system (n-C16:1, periplasm), encoded by WP_043635121.1.
- ATP [cytosol] + H2O [cytosol] + 1,2-dioctadecanoyl-sn-glycerol 3-phosphate [cytosol] -> ADP [cytosol] + H+ [cytosol] + Phosphate [cytosol] + 1,2-dioctadecanoyl-sn-glycerol 3-phosphate [periplasm]. Phosphatidate transport via ABC system (n-C18:0, periplasm), encoded by WP_043635121.1.
- ATP [cytosol] + H2O [cytosol] + 1,2-dioctadec-11-enoyl-sn-glycerol 3-phosphate [cytosol] -> ADP [cytosol] + H+ [cytosol] + Phosphate [cytosol] + 1,2-dioctadec-11-enoyl-sn-glycerol 3-phosphate [periplasm]. Phosphatidate transport via ABC system (n-C18:1, periplasm), encoded by WP_043635121.1.
- Sodium [periplasm] + Phenylacetic acid [periplasm] <-> Sodium [cytosol] + Phenylacetic acid [cytosol]. Phenylacetic acid transport via sodium symport MSF, encoded by GYH29_RS07440.
- ATP [cytosol] + H2O [cytosol] + Phosphatidylethanolamine (didodecanoyl, n-C12:0) [cytosol] -> ADP [cytosol] + H+ [cytosol] + Phosphate [cytosol] + Phosphatidylethanolamine (didodecanoyl, n-C12:0) [periplasm]. Phosphatidylethanolamine transport via ABC system (n-C12:0, periplasm), encoded by WP_043635121.1.
- ATP [cytosol] + H2O [cytosol] + Phosphatidylethanolamine (ditetradecanoyl, n-C14:0) [cytosol] -> ADP [cytosol] + H+ [cytosol] + Phosphate [cytosol] + Phosphatidylethanolamine (ditetradecanoyl, n-C14:0) [periplasm]. Phosphatidylethanolamine transport via ABC system (n-C14:0, periplasm), encoded by WP_043635121.1.
- ATP [cytosol] + H2O [cytosol] + Phosphatidylethanolamine (ditetradec-7-enoyl, n-C14:1) [cytosol] -> ADP [cytosol] + H+ [cytosol] + Phosphate [cytosol] + Phosphatidylethanolamine (ditetradec-7-enoyl, n-C14:1) [periplasm]. Phosphatidylethanolamine transport via ABC system (n-C14:1, periplasm), encoded by WP_043635121.1.
- ATP [cytosol] + H2O [cytosol] + Phosphatidylethanolamine (dihexadecanoyl, n-C16:0) [cytosol] -> ADP [cytosol] + H+ [cytosol] + Phosphate [cytosol] + Phosphatidylethanolamine (dihexadecanoyl, n-C16:0) [periplasm]. Phosphatidylethanolamine transport via ABC system (n-C16:0, periplasm), encoded by WP_043635121.1.
- ATP [cytosol] + H2O [cytosol] + Phosphatidylethanolamine (dihexadec-9enoyl, n-C16:1) [cytosol] -> ADP [cytosol] + H+ [cytosol] + Phosphate [cytosol] + Phosphatidylethanolamine (dihexadec-9enoyl, n-C16:1) [periplasm]. Phosphatidylethanolamine transport via ABC system (n-C16:1, periplasm), encoded by WP_043635121.1.
- ATP [cytosol] + H2O [cytosol] + Phosphatidylethanolamine (dioctadecanoyl, n-C18:0) [cytosol] -> ADP [cytosol] + H+ [cytosol] + Phosphate [cytosol] + Phosphatidylethanolamine (dioctadecanoyl, n-C18:0) [periplasm]. Phosphatidylethanolamine transport via ABC system (n-C18:0, periplasm), encoded by WP_043635121.1.
- ATP [cytosol] + H2O [cytosol] + Phosphatidylethanolamine (dioctadec-11-enoyl, n-C18:1) [cytosol] -> ADP [cytosol] + H+ [cytosol] + Phosphate [cytosol] + Phosphatidylethanolamine (dioctadec-11-enoyl, n-C18:1) [periplasm]. Phosphatidylethanolamine transport via ABC system (n-C18:1, periplasm), encoded by WP_043635121.1.
- ATP [cytosol] + H2O [cytosol] + Phosphatidylglycerol (didodecanoyl, n-C12:0) [cytosol] -> ADP [cytosol] + H+ [cytosol] + Phosphate [cytosol] + Phosphatidylglycerol (didodecanoyl, n-C12:0) [periplasm]. Phosphatidylglycerol transport via ABC system (n-C12:0, periplasm), encoded by WP_043635121.1.
- ATP [cytosol] + H2O [cytosol] + Phosphatidylglycerol (ditetradecanoyl, n-C14:0) [cytosol] -> ADP [cytosol] + H+ [cytosol] + Phosphate [cytosol] + Phosphatidylglycerol (ditetradecanoyl, n-C14:0) [periplasm]. Phosphatidylglycerol transport via ABC system (n-C14:0, periplasm), encoded by WP_043635121.1.
- ATP [cytosol] + H2O [cytosol] + Phosphatidylglycerol (ditetradec-7-enoyl, n-C14:1) [cytosol] -> ADP [cytosol] + H+ [cytosol] + Phosphate [cytosol] + Phosphatidylglycerol (ditetradec-7-enoyl, n-C14:1) [periplasm]. Phosphatidylglycerol transport via ABC system (n-C14:1, periplasm), encoded by WP_043635121.1.
- ATP [cytosol] + H2O [cytosol] + Phosphatidylglycerol (dihexadecanoyl, n-C16:0) [cytosol] -> ADP [cytosol] + H+ [cytosol] + Phosphate [cytosol] + Phosphatidylglycerol (dihexadecanoyl, n-C16:0) [periplasm]. Phosphatidylglycerol transport via ABC system (n-C16:0, periplasm), encoded by WP_043635121.1.
- ATP [cytosol] + H2O [cytosol] + Phosphatidylglycerol (dihexadec-9-enoyl, n-C16:1) [cytosol] -> ADP [cytosol] + H+ [cytosol] + Phosphate [cytosol] + Phosphatidylglycerol (dihexadec-9-enoyl, n-C16:1) [periplasm]. Phosphatidylglycerol transport via ABC system (n-C16:1, periplasm), encoded by WP_043635121.1.
- ATP [cytosol] + H2O [cytosol] + Phosphatidylglycerol (dioctadecanoyl, n-C18:0) [cytosol] -> ADP [cytosol] + H+ [cytosol] + Phosphate [cytosol] + Phosphatidylglycerol (dioctadecanoyl, n-C18:0) [periplasm]. Phosphatidylglycerol transport via ABC system (n-C18:0, periplasm), encoded by WP_043635121.1.
- ATP [cytosol] + H2O [cytosol] + Phosphatidylglycerol (dioctadec-11-enoyl, n-C18:1) [cytosol] -> ADP [cytosol] + H+ [cytosol] + Phosphate [cytosol] + Phosphatidylglycerol (dioctadec-11-enoyl, n-C18:1) [periplasm]. Phosphatidylglycerol transport via ABC system (n-C18:1, periplasm), encoded by WP_043635121.1.
- ATP [cytosol] + H2O [cytosol] + Phosphatidylglycerophosphate (didodecanoyl, n-C12:0) [cytosol] -> ADP [cytosol] + H+ [cytosol] + Phosphate [cytosol] + Phosphatidylglycerophosphate (didodecanoyl, n-C12:0) [periplasm]. Phosphatidylglycerophosphate transport via ABC system (n-C12:0, periplasm), encoded by WP_043635121.1.
- ATP [cytosol] + H2O [cytosol] + Phosphatidylglycerophosphate (ditetradecanoyl, n-C14:0) [cytosol] -> ADP [cytosol] + H+ [cytosol] + Phosphate [cytosol] + Phosphatidylglycerophosphate (ditetradecanoyl, n-C14:0) [periplasm]. Phosphatidylglycerophosphate transport via ABC system (n-C14:0, periplasm), encoded by WP_043635121.1.
- ATP [cytosol] + H2O [cytosol] + Phosphatidylglycerophosphate (ditetradec-7-enoyl, n-C14:1) [cytosol] -> ADP [cytosol] + H+ [cytosol] + Phosphate [cytosol] + Phosphatidylglycerophosphate (ditetradec-7-enoyl, n-C14:1) [periplasm]. Phosphatidylglycerophosphate transport via ABC system (n-C14:1, periplasm), encoded by WP_043635121.1.
- ATP [cytosol] + H2O [cytosol] + Phosphatidylglycerophosphate (dihexadecanoyl, n-C16:0) [cytosol] -> ADP [cytosol] + H+ [cytosol] + Phosphate [cytosol] + Phosphatidylglycerophosphate (dihexadecanoyl, n-C16:0) [periplasm]. Phosphatidylglycerophosphate transport via ABC system (n-C16:0, periplasm), encoded by WP_043635121.1.
- ATP [cytosol] + H2O [cytosol] + Phosphatidylglycerophosphate (dihexadec-9-enoyl, n-C16:1) [cytosol] -> ADP [cytosol] + H+ [cytosol] + Phosphate [cytosol] + Phosphatidylglycerophosphate (dihexadec-9-enoyl, n-C16:1) [periplasm]. Phosphatidylglycerophosphate transport via ABC system (n-C16:1, periplasm), encoded by WP_043635121.1.
- ATP [cytosol] + H2O [cytosol] + Phosphatidylglycerophosphate (dioctadecanoyl, n-C18:0) [cytosol] -> ADP [cytosol] + H+ [cytosol] + Phosphate [cytosol] + Phosphatidylglycerophosphate (dioctadecanoyl, n-C18:0) [periplasm]. Phosphatidylglycerophosphate transport via ABC system (n-C18:0, periplasm), encoded by WP_043635121.1.
- ATP [cytosol] + H2O [cytosol] + Phosphatidylglycerophosphate (dioctadec-11-enoyl, n-C18:1) [cytosol] -> ADP [cytosol] + H+ [cytosol] + Phosphate [cytosol] + Phosphatidylglycerophosphate (dioctadec-11-enoyl, n-C18:1) [periplasm]. Phosphatidylglycerophosphate transport via ABC system (n-C18:1, periplasm), encoded by WP_043635121.1.
- H+ [periplasm] + L-Phenylalanine [periplasm] <-> H+ [cytosol] + L-Phenylalanine [cytosol]. L-phenylalanine reversible transport via proton symport (periplasm), encoded by WP_052370555.1 or WP_052370772.1.
- H+ [periplasm] + Propionate (n-C3:0) [periplasm] -> H+ [cytosol] + Propionate (n-C3:0) [cytosol]. H+/Propionate symporter (periplasm), no gene assigned.
- ATP [cytosol] + H2O [cytosol] + L-Proline [periplasm] -> ADP [cytosol] + H+ [cytosol] + Phosphate [cytosol] + L-Proline [cytosol]. L-proline transport via ABC system (periplasm), encoded by (WP_019101917.1 and WP_043631709.1 and WP_052051979.1) or (WP_043631709.1 and WP_052051979.1 and WP_052370254.1).
- H+ [periplasm] + L-Proline [periplasm] <-> H+ [cytosol] + L-Proline [cytosol]. L-proline reversible transport via proton symport (periplasm), encoded by WP_043637710.1 or WP_043640356.1 or WP_081862576.1.
- ATP [cytosol] + H2O [cytosol] + L-Prolinylglycine [periplasm] -> ADP [cytosol] + H+ [cytosol] + Phosphate [cytosol] + L-Prolinylglycine [cytosol]. L-Prolinylglycine (Pro-Gly) transport via ABC system (periplasm), encoded by GYH29_RS18120 and WP_043590845.1 and WP_043641141.1 and WP_043641144.1 and GYH29_RS18110.
- ATP [cytosol] + H2O [cytosol] + Putrescine [periplasm] -> ADP [cytosol] + H+ [cytosol] + Phosphate [cytosol] + Putrescine [cytosol]. Putrescine transport via ABC system (periplasm) (EC 3.6.3.31), encoded by WP_043641094.1 or (GYH29_RS02595 and WP_043594579.1 and WP_043633443.1 and WP_043641094.1) or (GYH29_RS02595 and WP_043594579.1 and WP_043641094.1 and WP_043641110.1) or (WP_043631189.1 and WP_043631192.1 and WP_043631195.1 and WP_043635784.1) or (WP_043631192.1 and WP_043631195.1 and WP_043635784.1 and WP_043638691.1) or (WP_043636282.1 and WP_043636286.1 and WP_043636290.1 and WP_043636300.1).
- H+ [periplasm] + Putrescine [periplasm] -> H+ [cytosol] + Putrescine [cytosol]. Putrescine transport in via proton symport, encoded by WP_081862765.1.
- ATP [cytosol] + H2O [cytosol] + D-Ribose [periplasm] -> ADP [cytosol] + H+ [cytosol] + Phosphate [cytosol] + D-Ribose [cytosol]. D-ribose transport via ABC system (periplasm) (EC 3.6.3.17), encoded by rbsD and WP_019101471.1 and WP_043631074.1 and WP_043631076.1.
- ATP [cytosol] + H2O [cytosol] + Salmochelin-S4 [cytosol] -> ADP [cytosol] + H+ [cytosol] + Phosphate [cytosol] + Salmochelin-S4 [periplasm]. Salmochelin S4 transport via ABC system periplasm, encoded by WP_043640639.1.
- H+ [periplasm] + L-Serine [periplasm] <-> H+ [cytosol] + L-Serine [cytosol]. L-serine reversible transport via proton symport (periplasm), encoded by WP_043639058.1 or WP_081556688.1.
- ATP [cytosol] + H2O [cytosol] + Sulfite [periplasm] -> ADP [cytosol] + H+ [cytosol] + Phosphate [cytosol] + Sulfite [cytosol]. Sulfite transport via ABC system (periplasm), encoded by cysW and cysT and WP_043635558.1 and WP_043640243.1.
- 3 H+ [periplasm] + D-tartrate [periplasm] -> 3 H+ [cytosol] + D-tartrate [cytosol]. D-tartrate transport via proton symport (3 H) (periplasm), encoded by GYH29_RS15995.
- ATP [cytosol] + H2O [cytosol] + Taurine [periplasm] -> ADP [cytosol] + H+ [cytosol] + Phosphate [cytosol] + Taurine [cytosol]. Taurine transport via ABC system (periplasm) (EC 3.6.3.36), encoded by (GYH29_RS14705 and WP_043637413.1 and WP_043639545.1) or (WP_043642411.1 and WP_043642413.1 and WP_043642471.1).
- H+ [periplasm] + Thymidine [periplasm] <-> H+ [cytosol] + Thymidine [cytosol]. Thymidine transport in via proton symport (periplasm), encoded by WP_043637385.1.
- L-Threonine [cytosol] + H+ [periplasm] -> H+ [cytosol] + L-Threonine [periplasm]. L-threonine efflux transport via proton antiport (periplasm), encoded by WP_019100914.1.
- H+ [periplasm] + L-Tryptophan [periplasm] <-> H+ [cytosol] + L-Tryptophan [cytosol]. L-tryptophan reversible transport via proton symport (periplasm), encoded by WP_052370555.1.
- H+ [periplasm] + L-Tyrosine [periplasm] <-> H+ [cytosol] + L-Tyrosine [cytosol]. L-tyrosine reversible transport via proton symport (periplasm), encoded by GYH29_RS19485 or WP_052370555.1 or WP_052370772.1.
- H+ [periplasm] + 4-Hydroxybenzoate [periplasm] <-> 4-Hydroxybenzoate [cytosol] + H+ [cytosol]. UHBZ1t LPAREN pp RPAREN, encoded by WP_043634765.1.
- H+ [periplasm] + Uridine [periplasm] <-> H+ [cytosol] + Uridine [cytosol]. Uridine transport in via proton symport (periplasm), encoded by WP_043637385.1.
- H+ [periplasm] + Vanillin [periplasm] <-> H+ [cytosol] + Vanillin [cytosol]. Vanillinproton symport transport, encoded by WP_043635835.1.
- H+ [periplasm] + Xanthosine [periplasm] <-> H+ [cytosol] + Xanthosine [cytosol]. Xanthosine transport via proton symport (periplasm), no gene assigned.
- ATP [cytosol] + H2O [cytosol] + L-Arginine [periplasm] -> ADP [cytosol] + L-Arginine [cytosol] + H+ [cytosol] + Phosphate [cytosol]. L-arginine transport via ABC system (periplasm) (EC 3.6.3.21), encoded by (WP_043637671.1 and WP_043639566.1) or (GYH29_RS20545 and WP_043640987.1 and WP_043641009.1) or (GYH29_RS16730 and GYH29_RS16725 and GYH29_RS16735 and WP_043640987.1) or (GYH29_RS20545 and WP_043640983.1 and WP_043640987.1 and WP_043641009.1).
- Agmatine [cytosol] + L-Arginine [periplasm] <-> L-Arginine [cytosol] + Agmatine [periplasm]. Arginine/agmatine antiport (periplasm), encoded by WP_052370452.1.
- Ornithine [cytosol] + L-Arginine [periplasm] <-> L-Arginine [cytosol] + Ornithine [periplasm]. Arginine/ornithine antiporter (periplasm), encoded by WP_043637846.1.
- L-Arginine [cytosol] + H+ [periplasm] -> H+ [cytosol] + L-Arginine [periplasm]. L-arginine transport out via proton antiport (cytoplasm to periplasm), encoded by WP_019100668.1.
- ATP [cytosol] + H2O [cytosol] + Ornithine [periplasm] -> ADP [cytosol] + H+ [cytosol] + Ornithine [cytosol] + Phosphate [cytosol]. Ornithine transport via ABC system (periplasm) (EC 3.6.3.21), encoded by (GYH29_RS20545 and WP_043640987.1 and WP_043641009.1) or (GYH29_RS16730 and GYH29_RS16725 and GYH29_RS16735 and WP_043640987.1) or (GYH29_RS20545 and WP_043640983.1 and WP_043640987.1 and WP_043641009.1).
- Citrate [cytosol] + H+ [periplasm] -> H+ [cytosol] + Citrate [periplasm]. Citrate transport out via proton antiport (periplasm), no gene assigned.
- Citrate [periplasm] + H+ [periplasm] -> Citrate [cytosol] + H+ [cytosol]. CITt kt, encoded by WP_043637391.1.
- ATP [cytosol] + H2O [cytosol] + L-Cysteine [periplasm] -> ADP [cytosol] + L-Cysteine [cytosol] + H+ [cytosol] + Phosphate [cytosol]. L-cysteine uptake via ABC system (periplasm) (EC 3.6.3.21), encoded by WP_043637026.1 and WP_043637029.1 and WP_043637671.1.
- L-Cysteine [cytosol] -> L-Cysteine [periplasm]. L-cysteine export via facilitated transport, encoded by WP_043631153.1 or WP_043633852.1 or WP_081862572.1.
- H+ [cytosol] + Indole [cytosol] -> H+ [periplasm] + Indole [periplasm]. Indole transport via proton symport, irreversible (periplasm), encoded by WP_043640738.1 or (WP_043636714.1 and WP_043640738.1) or (GYH29_RS02920 and WP_043636714.1 and WP_043640738.1).
- H+ [periplasm] + Indole [periplasm] <-> H+ [cytosol] + Indole [cytosol]. Indole transport via proton symport, reversible (periplasm), no gene assigned.
- Lactose [cytosol] + H+ [periplasm] -> H+ [cytosol] + Lactose [periplasm]. Lactose transport via proton aniport (periplasm), encoded by WP_043641175.1.
- H+ [periplasm] + Lactose [periplasm] <-> H+ [cytosol] + Lactose [cytosol]. Lactose transport via proton symport (periplasm), no gene assigned.
- ATP [cytosol] + H2O [cytosol] + L-Lysine [periplasm] -> ADP [cytosol] + H+ [cytosol] + L-Lysine [cytosol] + Phosphate [cytosol]. L-lysine transport via ABC system (periplasm) (EC 3.6.3.21), encoded by (WP_043637671.1 and WP_043639566.1) or (GYH29_RS20545 and WP_043640987.1 and WP_043641009.1) or (GYH29_RS16730 and GYH29_RS16725 and GYH29_RS16735 and WP_043640987.1) or (GYH29_RS20545 and WP_043640983.1 and WP_043640987.1 and WP_043641009.1) or (WP_043634163.1 and WP_043634166.1 and WP_052370373.1 and WP_052370374.1).
- L-Lysine [cytosol] + H+ [periplasm] -> H+ [cytosol] + L-Lysine [periplasm]. L-lysine transport out via proton antiport (cytoplasm to periplasm), encoded by WP_019100668.1 or WP_043641565.1.
- H+ [periplasm] + L-Lysine [periplasm] -> H+ [cytosol] + L-Lysine [cytosol]. L-lysine transport in via proton symport (periplasm), encoded by WP_043641628.1.
- H+ [periplasm] + Melibiose [periplasm] -> H+ [cytosol] + Melibiose [cytosol]. Melibiose transport in via symport (periplasm), no gene assigned.
- Melibiose [cytosol] + H+ [periplasm] -> H+ [cytosol] + Melibiose [periplasm]. Melibiose transport in via antiport (periplasm), encoded by WP_043641175.1.
- ATP [cytosol] + H2O [cytosol] + Spermidine [periplasm] -> ADP [cytosol] + H+ [cytosol] + Phosphate [cytosol] + Spermidine [cytosol]. Spermidine transport via ABC system (periplasm) (EC 3.6.3.31), encoded by (GYH29_RS02595 and WP_043594579.1 and WP_043633443.1 and WP_043641094.1) or (GYH29_RS02595 and WP_043594579.1 and WP_043641094.1 and WP_043641110.1) or (WP_043636282.1 and WP_043636286.1 and WP_043636290.1 and WP_043636300.1).
- Spermidine [cytosol] + H+ [periplasm] -> H+ [cytosol] + Spermidine [periplasm]. Spermidine transport out via proton antiport (periplasm), encoded by WP_043631726.1 and WP_043631729.1.